Carbohydrate-active enzymes of one genome, by CAZy family (locus or protein name [GenBank protein]).
Glycoside Hydrolases (GH) in 73 proteins; GlycosylTransferases (GT) in 25 proteins; Polysaccharide Lyases (PL) in 5 proteins; Carbohydrate Esterases (CE) in 7 proteins; Carbohydrate-Binding Modules (CBM) in 25 proteins

GH2
  CSTERTH_01355 [ANW97773.1]
  CSTERTH_10650 [ANW99452.1]
  CSTERTH_06740 [ANW98744.1]
  CSTERTH_02850 [ANW98055.1]
  CSTERTH_04665 [ANW98383.1]
  CSTERTH_00730 [ANW97658.1]
GH3
  CSTERTH_01670 [ANW99954.1]
  CSTERTH_01735 [ANW97844.1]
  CSTERTH_01385 [ANW97778.1]
  CSTERTH_06385 [ANW98681.1]
GH3+CBM6
  CSTERTH_05750 [ANW98575.1]
GH4
  CSTERTH_04015 [ANW98258.1]
GH9+CBM3+CBM3
  CSTERTH_09150 [ANW99179.1]
GH10
  CSTERTH_02250 [ANW97941.1]
  CSTERTH_03280 [ANW98130.1]
  CSTERTH_03480 [ANW98166.1]
GH11+CBM6+CBM6+CBM6
  CSTERTH_09300 [ANW99206.1]
GH13
  CSTERTH_10865 [ANW99492.1]
  CSTERTH_04640 [ANW98378.1]
GH13+CBM41+CBM41+CBM48+GH13
  CSTERTH_08925 [ANW99138.1]
GH15
  CSTERTH_01470 [ANW97795.1]
GH18
  CSTERTH_11850 [ANW99679.1]
  CSTERTH_08370 [ANW99040.1]
GH23
  CSTERTH_08390 [ANW99044.1]
  CSTERTH_04580 [ANW98366.1]
GH27
  CSTERTH_08205 [ANW99008.1]
GH28
  CSTERTH_03920 [ANW98240.1]
  CSTERTH_04500 [ANW98351.1]
GH29
  CSTERTH_00455 [ANW97614.1]
GH31
  CSTERTH_05765 [ANW98578.1]
GH35
  CSTERTH_10935 [ANW99506.1]
GH36
  CSTERTH_02030 [ANW97899.1]
  CSTERTH_08005 [ANW98971.1]
GH38
  CSTERTH_04905 [ANW99981.1]
GH39
  CSTERTH_04235 [ANW98300.1]
GH43
  CSTERTH_04210 [ANW98295.1]
  CSTERTH_05275 [ANW98492.1]
  CSTERTH_05270 [ANW98491.1]
GH43+CBM91
  CSTERTH_04490 [ANW98349.1]
  CSTERTH_02275 [ANW97946.1]
  CSTERTH_12220 [ANW99745.1]
GH43+CBM91+GH43+CBM6
  CSTERTH_03285 [ANW98131.1]
GH48+CBM3
  CSTERTH_09155 [ANW99180.1]
GH51
  CSTERTH_02790 [ANW98044.1]
GH67
  CSTERTH_11490 [ANW99612.1]
GH78
  α-1,6-L-rhamnosidase (TstRhaA; CSTERTH_05025) [ANW98449.1]
GH88
  CSTERTH_11965 [ANW99698.1]
GH94
  CSTERTH_10575 [ANW99441.1]
  CSTERTH_01990 [ANW97893.1]
GH95
  CSTERTH_00450 [ANW97613.1]
GH105
  CSTERTH_04930 [ANW98431.1]
  CSTERTH_04955 [ANW98436.1]
  CSTERTH_04245 [ANW98302.1]
  CSTERTH_04965 [ANW98438.1]
  CSTERTH_04495 [ANW98350.1]
GH106
  CSTERTH_09925 [ANW99325.1]
  CSTERTH_11140 [ANX00062.1]
  CSTERTH_00185 [ANW97562.1]
GH112
  CSTERTH_00100 [ANW97547.1]
GH115
  CSTERTH_04595 [ANW98369.1]
GH127
  CSTERTH_01465 [ANW97794.1]
  CSTERTH_00095 [ANW99937.1]
GH130
  CSTERTH_05375 [ANW98510.1]
GH133
  CSTERTH_06840 [ANW98763.1]
GH140
  CSTERTH_04975 [ANW98439.1]
GH154
  CSTERTH_10060 [ANW99351.1]
GH175
  CSTERTH_05030 [ANW98450.1]
GT2
  CSTERTH_00700 [ANW97653.1]
  CSTERTH_01460 [ANW97793.1]
  CSTERTH_00610 [ANW97639.1]
  CSTERTH_06890 [ANW98771.1]
  CSTERTH_01320 [ANW97766.1]
GT4
  CSTERTH_00665 [ANW97646.1]
  CSTERTH_03590 [ANW98186.1]
  CSTERTH_08405 [ANW99047.1]
  CSTERTH_00685 [ANW97650.1]
  CSTERTH_11710 [ANW99653.1]
  CSTERTH_00320 [ANW97588.1]
GT5
  CSTERTH_02855 [ANW98056.1]
  CSTERTH_10635 [ANW99450.1]
GT23
  CSTERTH_07670 [ANW98906.1]
GT26
  CSTERTH_12025 [ANW99709.1]
GT28
  CSTERTH_03755 [ANW98213.1]
GT35
  CSTERTH_04410 [ANW98333.1]
  CSTERTH_04645 [ANW98379.1]
GT51
  CSTERTH_10180 [ANW99373.1]
GT108
  CSTERTH_00175 [ANW97560.1]
GT119
  CSTERTH_10495 [ANW99426.1]
  CSTERTH_10535 [ANW99433.1]
GT121
  CSTERTH_11715 [ANW99654.1]
GTnc
  CSTERTH_07695 [ANW98911.1]
  CSTERTH_11730 [ANW99657.1]
PL9
  CSTERTH_00795 [ANW97669.1]
PL11
  CSTERTH_02800 (fragment) [ANW98046.1]
  CSTERTH_02805 (fragment) [ANW98047.1]
PLnc
  CSTERTH_08360 [ANW99038.1]
  CSTERTH_07905 [ANW98952.1]
CE4
  CSTERTH_11330 [ANW99580.1]
  CSTERTH_02505 [ANW97990.1]
CE7
  CSTERTH_07085 [ANW98805.1]
CE8
  CSTERTH_12695 [ANW99829.1]
CE9
  CSTERTH_09650 [ANW99271.1]
  CSTERTH_13155 [ANW99906.1]
CE12
  CSTERTH_04960 [ANW98437.1]
CBM22+CBM22+GH10+CBM9
  CSTERTH_03065 [ANW98094.1]
CBM34+GH13
  CSTERTH_04650 [ANW98380.1]
CBM35+GH26
  CSTERTH_05370 [ANW98509.1]
CBM48+GH13
  CSTERTH_00485 [ANW97619.1]
CBM50
  CSTERTH_02905 [ANW98066.1]
  CSTERTH_07370 [ANW98855.1]
  CSTERTH_07705 [ANW98913.1]
CBM50+CBM50
  CSTERTH_05545 [ANW98537.1]
CBM50+CBM50+GH18
  CSTERTH_01940 [ANW97884.1]
CBM54
  CSTERTH_01225 [ANW97748.1]
  CSTERTH_11960 [ANW99697.1]
CBM61+CBM61+CBM61+GH53+CBM61
  CSTERTH_08300 [ANW99026.1]
CBMnc
  CSTERTH_02745 [ANW98036.1]

This is Thermoclostridium stercorarium subsp. thermolacticum DSM 2910.